D-alanine biosynthesis in Xenorhabdus nematophila ATCC 19061

Class: Amino-acid biosynthesis. Proteins placed by automatic annotation (unreviewed entries).

Sub-pathway: D-alanine from L-alanine
Step 1 of 1: alanine racemase (EC 5.1.1.1). Genes: alr (XNC1_3919, D3VBV8), dadX (XNC1_2512, D3VHC5)
  L-alanine = D-alanine [RHEA:20249]
